Alanine, aspartate and glutamate metabolism - Solanum lycopersicum (tomato)
KEGG pathway sly00250
Organism: Solanum lycopersicum (tomato) (Eukaryotes > Plants > Eudicots > Nightshade family)
Derived from the reference map by orthology, which does not show that the pathway is active here.
Class: Metabolism > Amino acid metabolism

[GABA (gamma-Aminobutyrate) shunt (module M00027, complete in this genome)]
Step 1: L-Glutamate => 4-Aminobutanoate. L-Glutamate <=> 4-Aminobutanoate + CO2 (R00261, EC 4.1.1.15). Catalysed by glutamate decarboxylase: GAD2 (100147722), GAD3 (100147723), 101251185, 101259235, 544313.
Step 2: 4-Aminobutanoate <=> Succinate semialdehyde. 4-Aminobutanoate + Pyruvate <=> Succinate semialdehyde + L-Alanine (R10178, EC 2.6.1.96). Catalysed by 4-aminobutyrate---pyruvate transaminase: GABA-TP1 (543873), GABA-TP3 (544258).
Step 3: Succinate semialdehyde => Succinate. Succinate semialdehyde + NAD+ + H2O <=> Succinate + NADH + H+ (R00713, EC 1.2.1.24). Catalysed by succinate-semialdehyde dehydrogenase, mitochondrial: SSADH (100147726).

[Further reactions]
  L-Glutamate <=> Ammonia + 2-Oxoglutarate. L-Glutamate + NAD+ + H2O <=> 2-Oxoglutarate + Ammonia + NADH + H+ (R00243, EC 1.4.1.3). Catalysed by glutamate dehydrogenase (NAD(P)+): 101244081, 101246116, 101252088, gdh1 (544015).
  L-Glutamine + 2-Oxoglutarate => L-Glutamate. 2 L-Glutamate + NAD+ <=> L-Glutamine + 2-Oxoglutarate + NADH + H+ (R00093, EC 1.4.1.14). Catalysed by glutamate synthase (NADH): 101254281.
  L-Glutamate <=> Ammonia + 2-Oxoglutarate. L-Glutamate + NADP+ + H2O <=> 2-Oxoglutarate + Ammonia + NADPH + H+ (R00248, EC 1.4.1.3, 1.4.1.4). Catalysed by glutamate dehydrogenase (NAD(P)+): 101244081, 101246116, 101252088, gdh1; glutamate dehydrogenase (NADP+): 101257803.
  L-Glutamate => L-Glutamine. ATP + L-Glutamate + Ammonia <=> ADP + Orthophosphate + L-Glutamine (R00253, EC 6.3.1.2). Catalysed by glutamine synthetase: 101248274, 101261030, gts1 (543756), GS2 (543998), GS1 (544275).
  L-Glutamine => Ammonia + L-Glutamate. L-Glutamine + H2O <=> L-Glutamate + Ammonia (R00256, EC 6.3.5.5). Catalysed by carbamoyl-phosphate synthase large subunit: 101259343; carbamoyl-phosphate synthase small subunit: 101258052.
  L-Glutamine => Carbamoyl phosphate. 2 ATP + L-Glutamine + HCO3- + H2O <=> 2 ADP + Orthophosphate + L-Glutamate + Carbamoyl phosphate (R00575, EC 6.3.5.5). Catalysed by carbamoyl-phosphate synthase large subunit: 101259343; carbamoyl-phosphate synthase small subunit: 101258052.
  2-Oxoglutaramate => 2-Oxoglutarate. 2-Oxoglutaramate + H2O <=> 2-Oxoglutarate + Ammonia (R00269, EC 3.5.1.3). Catalysed by omega-amidase: 101246455, 101257275, 101257877.
  L-Glutamine => D-Glucosamine 6-phosphate. L-Glutamine + D-Fructose 6-phosphate <=> L-Glutamate + D-Glucosamine 6-phosphate (R00768, EC 2.6.1.16). Catalysed by glutamine---fructose-6-phosphate transaminase (isomerizing): 101258487.
  L-Glutamine => 5-Phosphoribosylamine. 5-Phosphoribosylamine + Diphosphate + L-Glutamate <=> L-Glutamine + 5-Phospho-alpha-D-ribose 1-diphosphate + H2O (R01072, EC 2.4.2.14). Catalysed by amidophosphoribosyltransferase: 101250934, 101266758.
  (S)-1-Pyrroline-5-carboxylate <=> L-Glutamate. (S)-1-Pyrroline-5-carboxylate + NAD+ + 2 H2O <=> L-Glutamate + NADH + H+ (R00707, EC 1.2.1.88). Catalysed by 1-pyrroline-5-carboxylate dehydrogenase: ADH12A1 (101250515).
  (S)-1-Pyrroline-5-carboxylate <=> L-Glutamate. (S)-1-Pyrroline-5-carboxylate + NADP+ + 2 H2O <=> L-Glutamate + NADPH + H+ (R00708, EC 1.2.1.88). Catalysed by 1-pyrroline-5-carboxylate dehydrogenase: ADH12A1.
  L-Alanine <=> Pyruvate. L-Alanine + 2-Oxoglutarate <=> Pyruvate + L-Glutamate (R00258, EC 2.6.1.2). Catalysed by alanine transaminase: 101246035, 101246328, 101260239; glutamate--glyoxylate aminotransferase: 101251709, 101265236.
  L-Alanine => Pyruvate. L-Alanine + Glyoxylate <=> Pyruvate + Glycine (R00369, EC 2.6.1.44). Catalysed by alanine-glyoxylate transaminase / (R)-3-amino-2-methylpropionate-pyruvate transaminase: 101247011, 101268729; alanine-glyoxylate transaminase / serine-glyoxylate transaminase / serine-pyruvate transaminase: 101055519; glutamate--glyoxylate aminotransferase: 101251709, 101265236.
  2-Oxosuccinamate => Oxaloacetate. 2-Oxosuccinamate + H2O <=> Oxaloacetate + Ammonia (R00348, EC 3.5.1.3). Catalysed by omega-amidase: 101246455, 101257275, 101257877.
  L-Aspartate <=> Oxaloacetate. L-Aspartate + 2-Oxoglutarate <=> Oxaloacetate + L-Glutamate (R00355, EC 2.6.1.1). Catalysed by aspartate aminotransferase, chloroplastic: 101261642; aspartate aminotransferase, cytoplasmic: 101244012, 101260072; aspartate aminotransferase, mitochondrial: 101244094, 101264873.
  L-Aspartate => Oxaloacetate. L-Aspartate + H2O + Oxygen <=> Oxaloacetate + Ammonia + Hydrogen peroxide (R00357, EC 1.4.3.16). Catalysed by L-aspartate oxidase: 101264098.
  L-Asparagine => L-Aspartate. L-Asparagine + H2O <=> L-Aspartate + Ammonia (R00485, EC 3.5.1.1). Catalysed by L-asparaginase / beta-aspartyl-peptidase: 101245157, 101261903, 101262729.
  L-Aspartate <=> L-Asparagine. ATP + L-Aspartate + L-Glutamine + H2O <=> AMP + Diphosphate + L-Asparagine + L-Glutamate (R00578, EC 6.3.5.4). Catalysed by asparagine synthase (glutamine-hydrolysing): 101259236, AS1 (543875).
  L-Aspartate => N6-(1,2-Dicarboxyethyl)-AMP. GTP + IMP + L-Aspartate <=> GDP + Orthophosphate + N6-(1,2-Dicarboxyethyl)-AMP (R01135, EC 6.3.4.4). Catalysed by adenylosuccinate synthase: 101253148, 101258802.
  N6-(1,2-Dicarboxyethyl)-AMP => Fumarate. N6-(1,2-Dicarboxyethyl)-AMP <=> Fumarate + AMP (R01083, EC 4.3.2.2). Catalysed by adenylosuccinate lyase: 101263129.
  L-Aspartate => N-Carbamoyl-L-aspartate. Carbamoyl phosphate + L-Aspartate <=> Orthophosphate + N-Carbamoyl-L-aspartate (R01397, EC 2.1.3.2). Catalysed by aspartate carbamoyltransferase catalytic subunit: pyrB (544088).
  L-Aspartate => N-(L-Arginino)succinate. ATP + L-Citrulline + L-Aspartate <=> AMP + Diphosphate + N-(L-Arginino)succinate (R01954, EC 6.3.4.5). Catalysed by argininosuccinate synthase: ASS (101267891).
  N-(L-Arginino)succinate => Fumarate. N-(L-Arginino)succinate <=> Fumarate + L-Arginine (R01086, EC 4.3.2.1). Catalysed by argininosuccinate lyase: AS (101255089).

[Compounds on the reference map, across all species]
Ammonia; Pyruvate; L-Glutamate; 2-Oxoglutarate; Oxaloacetate; L-Alanine; Succinate; L-Aspartate; L-Glutamine; Fumarate; L-Asparagine; Citrate; Carbamoyl phosphate; Succinate semialdehyde; 4-Aminobutanoate; D-Glucosamine 6-phosphate; D-Aspartate; N-Carbamoyl-L-aspartate; 2-Oxoglutaramate; N-Acetyl-L-aspartate; 2-Oxosuccinamate; 5-Phosphoribosylamine; N-(L-Arginino)succinate; N6-(1,2-Dicarboxyethyl)-AMP; (S)-1-Pyrroline-5-carboxylate; N-Acetylaspartylglutamate; beta-Citryl-L-glutamate; N-Acetylaspartylglutamylglutamate

[Modules complete in this genome]
  GABA (gamma-Aminobutyrate) shunt (M00027)

[Related pathways]
  Glycolysis / Gluconeogenesis; Citrate cycle (TCA cycle); Arginine biosynthesis; Purine metabolism; Pyrimidine metabolism; Glycine, serine and threonine metabolism; Monobactam biosynthesis; Lysine biosynthesis; Arginine and proline metabolism; Histidine metabolism; beta-Alanine metabolism; Cyanoamino acid metabolism; D-Amino acid metabolism; Glutathione metabolism; Amino sugar and nucleotide sugar metabolism; Pyruvate metabolism; Glyoxylate and dicarboxylate metabolism; Butanoate metabolism; C5-Branched dibasic acid metabolism; Nicotinate and nicotinamide metabolism; Pantothenate and CoA biosynthesis; Porphyrin metabolism; Nitrogen metabolism

[References]
  Nishizuka Y et al. [Cellular Functions and Metabolic Maps] (In Japanese) Tokyo Kagaku Dojin (1997)
  Wu G. Intestinal mucosal amino acid catabolism. J Nutr 128:1249-52 (1998) PMID:9687539
